# RNA biosynthesis > RNA polymerase III-dependent transcription > transcription factor (TFIIIa)

Organism: Oropetium thomaeum
Source: MapMan bin assignment (PLAZA 5.0)

Genes assigned to this bin (2):
- Ot_Chr5_g15375
- Ot_Chr1_g14152

Identifier: 15.4.2
Parent bin: RNA biosynthesis > RNA polymerase III-dependent transcription
